Regulon: Jcr4S01040.60 targets (part 5 of 6)
Species: Jatropha curcas
Database: PlantRegMap
Method: promoter scan with the factor's binding motif, no further support

Genes with the motif in their promoter, continued:
Jcr4S08495.10, Jcr4S08503.10, Jcr4S08503.20, Jcr4S08504.10, Jcr4S08505.20, Jcr4S08509.10, Jcr4S08509.20, Jcr4S08518.20, Jcr4S08523.10, Jcr4S08531.10, Jcr4S08532.10, Jcr4S08533.20, Jcr4S08542.10, Jcr4S08544.10, Jcr4S08547.10, Jcr4S08548.10, Jcr4S08552.20, Jcr4S08552.30, Jcr4S08554.20, Jcr4S08558.10, Jcr4S08560.20, Jcr4S08562.10, Jcr4S08563.10, Jcr4S08567.10, Jcr4S08573.20,
Jcr4S08574.20, Jcr4S08574.40, Jcr4S08575.10, Jcr4S08579.20, Jcr4S08579.30, Jcr4S08583.10, Jcr4S08588.10, Jcr4S08590.10, Jcr4S08593.10, Jcr4S08598.20, Jcr4S08604.10, Jcr4S08604.20, Jcr4S08613.10, Jcr4S08613.20, Jcr4S08625.10, Jcr4S08626.10, Jcr4S08627.20, Jcr4S08627.30, Jcr4S08627.50, Jcr4S08627.60, Jcr4S08630.10, Jcr4S08631.10, Jcr4S08633.20, Jcr4S08636.10, Jcr4S08638.20,
Jcr4S08638.40, Jcr4S08646.10, Jcr4S08651.10, Jcr4S08652.10, Jcr4S08654.20, Jcr4S08654.30, Jcr4S08654.40, Jcr4S08655.10, Jcr4S08656.20, Jcr4S08657.10, Jcr4S08657.20, Jcr4S08664.10, Jcr4S08664.20, Jcr4S08682.20, Jcr4S08683.10, Jcr4S08686.10, Jcr4S08690.10, Jcr4S08692.20, Jcr4S08694.20, Jcr4S08699.10, Jcr4S08699.20, Jcr4S08702.10, Jcr4S08706.10, Jcr4S08711.20, Jcr4S08715.10,
Jcr4S08720.20, Jcr4S08720.30, Jcr4S08738.10, Jcr4S08738.20, Jcr4S08740.10, Jcr4S08750.10, Jcr4S08753.10, Jcr4S08758.20, Jcr4S08768.10, Jcr4S08768.20, Jcr4S08769.10, Jcr4S08782.10, Jcr4S08783.10, Jcr4S08786.10, Jcr4S08786.30, Jcr4S08787.30, Jcr4S08789.20, Jcr4S08789.30, Jcr4S08791.10, Jcr4S08803.10, Jcr4S08807.30, Jcr4S08813.10, Jcr4S08818.10, Jcr4S08818.20, Jcr4S08824.20,
Jcr4S08825.30, Jcr4S08835.10, Jcr4S08840.10, Jcr4S08842.10, Jcr4S08847.10, Jcr4S08849.10, Jcr4S08854.20, Jcr4S08854.30, Jcr4S08856.30, Jcr4S08858.10, Jcr4S08861.20, Jcr4S08861.40, Jcr4S08863.20, Jcr4S08867.10, Jcr4S08871.20, Jcr4S08877.10, Jcr4S08884.10, Jcr4S08885.20, Jcr4S08885.30, Jcr4S08893.10, Jcr4S08894.10, Jcr4S08905.10, Jcr4S08905.20, Jcr4S08906.10, Jcr4S08907.10,
Jcr4S08908.20, Jcr4S08928.10, Jcr4S08933.10, Jcr4S08937.10, Jcr4S08944.10, Jcr4S08960.10, Jcr4S08962.10, Jcr4S08963.70, Jcr4S08966.10, Jcr4S08969.30, Jcr4S08981.30, Jcr4S08982.20, Jcr4S08985.10, Jcr4S08987.20, Jcr4S08988.20, Jcr4S08989.10, Jcr4S08999.10, Jcr4S09001.10, Jcr4S09001.20, Jcr4S09005.10, Jcr4S09007.20, Jcr4S09009.10, Jcr4S09015.10, Jcr4S09026.10, Jcr4S09027.20,
Jcr4S09027.30, Jcr4S09034.10, Jcr4S09035.10, Jcr4S09038.10, Jcr4S09040.10, Jcr4S09046.10, Jcr4S09059.10, Jcr4S09060.20, Jcr4S09076.10, Jcr4S09077.10, Jcr4S09079.30, Jcr4S09084.20, Jcr4S09085.20, Jcr4S09088.30, Jcr4S09098.40, Jcr4S09099.10, Jcr4S09108.20, Jcr4S09116.20, Jcr4S09117.10, Jcr4S09122.10, Jcr4S09122.20, Jcr4S09122.50, Jcr4S09137.10, Jcr4S09138.10, Jcr4S09141.20,
Jcr4S09145.20, Jcr4S09150.20, Jcr4S09152.30, Jcr4S09152.40, Jcr4S09152.50, Jcr4S09155.10, Jcr4S09162.10, Jcr4S09163.10, Jcr4S09168.40, Jcr4S09169.10, Jcr4S09169.30, Jcr4S09169.40, Jcr4S09170.30, Jcr4S09172.10, Jcr4S09175.20, Jcr4S09178.10, Jcr4S09179.10, Jcr4S09185.10, Jcr4S09188.20, Jcr4S09194.10, Jcr4S09195.10, Jcr4S09198.30, Jcr4S09200.10, Jcr4S09201.10, Jcr4S09204.10,
Jcr4S09204.20, Jcr4S09205.10, Jcr4S09206.10, Jcr4S09208.10, Jcr4S09208.20, Jcr4S09208.40, Jcr4S09209.10, Jcr4S09210.50, Jcr4S09211.10, Jcr4S09212.10, Jcr4S09213.10, Jcr4S09216.10, Jcr4S09216.20, Jcr4S09218.10, Jcr4S09237.10, Jcr4S09237.20, Jcr4S09239.10, Jcr4S09242.20, Jcr4S09243.10, Jcr4S09247.20, Jcr4S09247.30, Jcr4S09254.10, Jcr4S09257.10, Jcr4S09258.10, Jcr4S09260.10,
Jcr4S09262.10, Jcr4S09267.20, Jcr4S09270.10, Jcr4S09271.10, Jcr4S09280.10, Jcr4S09281.10, Jcr4S09283.20, Jcr4S09284.20, Jcr4S09285.10, Jcr4S09287.50, Jcr4S09288.10, Jcr4S09288.30, Jcr4S09289.20, Jcr4S09289.30, Jcr4S09294.20, Jcr4S09297.10, Jcr4S09298.10, Jcr4S09300.10, Jcr4S09306.10, Jcr4S09312.10, Jcr4S09313.20, Jcr4S09314.20, Jcr4S09314.60, Jcr4S09315.20, Jcr4S09319.10,
Jcr4S09326.20, Jcr4S09328.10, Jcr4S09330.10, Jcr4S09332.20, Jcr4S09338.10, Jcr4S09339.10, Jcr4S09342.10, Jcr4S09343.20, Jcr4S09346.20, Jcr4S09348.60, Jcr4S09349.10, Jcr4S09350.10, Jcr4S09352.70, Jcr4S09356.60, Jcr4S09356.70, Jcr4S09358.20, Jcr4S09363.20, Jcr4S09365.10, Jcr4S09365.20, Jcr4S09366.40, Jcr4S09371.10, Jcr4S09374.20, Jcr4S09376.30, Jcr4S09377.20, Jcr4S09377.40,
Jcr4S09378.30, Jcr4S09381.20, Jcr4S09385.10, Jcr4S09388.30, Jcr4S09389.20, Jcr4S09390.20, Jcr4S09391.10, Jcr4S09392.20, Jcr4S09400.20, Jcr4S09401.10, Jcr4S09407.20, Jcr4S09408.10, Jcr4S09408.40, Jcr4S09411.10, Jcr4S09412.10, Jcr4S09413.10, Jcr4S09413.20, Jcr4S09414.20, Jcr4S09415.10, Jcr4S09416.30, Jcr4S09418.10, Jcr4S09418.20, Jcr4S09423.10, Jcr4S09427.30, Jcr4S09429.10,
Jcr4S09438.10, Jcr4S09438.20, Jcr4S09442.60, Jcr4S09446.10, Jcr4S09448.30, Jcr4S09455.10, Jcr4S09460.30, Jcr4S09462.10, Jcr4S09462.20, Jcr4S09468.20, Jcr4S09470.30, Jcr4S09471.20, Jcr4S09473.40, Jcr4S09474.10, Jcr4S09474.20, Jcr4S09481.20, Jcr4S09485.10, Jcr4S09487.20, Jcr4S09487.40, Jcr4S09490.50, Jcr4S09496.20, Jcr4S09497.20, Jcr4S09500.10, Jcr4S09515.10, Jcr4S09520.10,
Jcr4S09529.20, Jcr4S09531.10, Jcr4S09532.20, Jcr4S09536.10, Jcr4S09539.30, Jcr4S09549.10, Jcr4S09549.20, Jcr4S09551.20, Jcr4S09551.30, Jcr4S09558.20, Jcr4S09559.10, Jcr4S09573.10, Jcr4S09575.20, Jcr4S09576.20, Jcr4S09576.30, Jcr4S09577.20, Jcr4S09583.10, Jcr4S09587.10, Jcr4S09592.10, Jcr4S09593.50, Jcr4S09597.10, Jcr4S09599.20, Jcr4S09601.20, Jcr4S09603.10, Jcr4S09605.10,
Jcr4S09606.20, Jcr4S09611.40, Jcr4S09613.20, Jcr4S09621.40, Jcr4S09624.10, Jcr4S09624.20, Jcr4S09625.30, Jcr4S09630.60, Jcr4S09630.70, Jcr4S09631.20, Jcr4S09632.10, Jcr4S09634.20, Jcr4S09636.10, Jcr4S09646.20, Jcr4S09652.20, Jcr4S09654.10, Jcr4S09655.50, Jcr4S09657.30, Jcr4S09658.10, Jcr4S09658.40, Jcr4S09659.20, Jcr4S09659.30, Jcr4S09661.10, Jcr4S09664.10, Jcr4S09669.20,
Jcr4S09669.30, Jcr4S09678.60, Jcr4S09680.10, Jcr4S09687.20, Jcr4S09689.20, Jcr4S09692.10, Jcr4S09694.20, Jcr4S09695.20, Jcr4S09697.10, Jcr4S09698.10, Jcr4S09702.10, Jcr4S09704.10, Jcr4S09709.20, Jcr4S09713.20, Jcr4S09717.30, Jcr4S09720.10, Jcr4S09722.10, Jcr4S09722.20, Jcr4S09730.10, Jcr4S09731.40, Jcr4S09734.30, Jcr4S09734.40, Jcr4S09739.10, Jcr4S09740.30, Jcr4S09743.10,
Jcr4S09746.10, Jcr4S09751.20, Jcr4S09751.30, Jcr4S09755.20, Jcr4S09756.20, Jcr4S09760.10, Jcr4S09760.20, Jcr4S09763.20, Jcr4S09766.20, Jcr4S09766.30, Jcr4S09770.30, Jcr4S09771.10, Jcr4S09772.20, Jcr4S09774.10, Jcr4S09774.30, Jcr4S09778.10, Jcr4S09780.10, Jcr4S09780.20, Jcr4S09782.10, Jcr4S09785.30, Jcr4S09790.20, Jcr4S09791.20, Jcr4S09793.10, Jcr4S09797.20, Jcr4S09802.20,
Jcr4S09803.20, Jcr4S09803.40, Jcr4S09806.40, Jcr4S09810.30, Jcr4S09815.20, Jcr4S09819.20, Jcr4S09822.10, Jcr4S09824.20, Jcr4S09826.10, Jcr4S09831.20, Jcr4S09831.50, Jcr4S09833.30, Jcr4S09840.10, Jcr4S09846.10, Jcr4S09848.10, Jcr4S09856.10, Jcr4S09857.20, Jcr4S09864.30, Jcr4S09864.70, Jcr4S09872.20, Jcr4S09872.30, Jcr4S09873.30, Jcr4S09874.20, Jcr4S09874.40, Jcr4S09883.10,
Jcr4S09884.10, Jcr4S09893.10, Jcr4S09894.10, Jcr4S09897.10, Jcr4S09903.10, Jcr4S09904.20, Jcr4S09905.20, Jcr4S09907.20, Jcr4S09910.10, Jcr4S09911.10, Jcr4S09914.20, Jcr4S09922.10, Jcr4S09922.20, Jcr4S09931.20, Jcr4S09940.10, Jcr4S09941.20, Jcr4S09944.10, Jcr4S09951.10, Jcr4S09952.10, Jcr4S09954.10, Jcr4S09959.10, Jcr4S09960.10, Jcr4S09964.10, Jcr4S09964.20, Jcr4S09973.10,
Jcr4S09979.10, Jcr4S09981.10, Jcr4S09994.10, Jcr4S09997.10, Jcr4S10008.20, Jcr4S10010.10, Jcr4S10012.10, Jcr4S10019.20, Jcr4S10036.10, Jcr4S10038.10, Jcr4S10039.10, Jcr4S10067.10, Jcr4S10067.60, Jcr4S10071.10, Jcr4S10074.10, Jcr4S10074.20, Jcr4S10080.10, Jcr4S10083.10, Jcr4S10086.10, Jcr4S10090.10, Jcr4S10091.10, Jcr4S10091.20, Jcr4S10092.20, Jcr4S10096.10, Jcr4S10098.10,
Jcr4S10100.20, Jcr4S10106.10, Jcr4S10113.10, Jcr4S10118.10, Jcr4S10119.10, Jcr4S10119.20, Jcr4S10120.20, Jcr4S10125.10, Jcr4S10126.20, Jcr4S10132.10, Jcr4S10132.20, Jcr4S10136.20, Jcr4S10138.10, Jcr4S10138.20, Jcr4S10139.10, Jcr4S10139.20, Jcr4S10140.10, Jcr4S10141.10, Jcr4S10147.10, Jcr4S10152.10, Jcr4S10152.30, Jcr4S10159.10, Jcr4S10165.10, Jcr4S10166.10, Jcr4S10169.10,
Jcr4S10172.10, Jcr4S10178.20, Jcr4S10188.40, Jcr4S10193.10, Jcr4S10203.10, Jcr4S10204.10, Jcr4S10209.10, Jcr4S10209.20, Jcr4S10210.20, Jcr4S10212.10, Jcr4S10218.60, Jcr4S10226.30, Jcr4S10230.10, Jcr4S10232.10, Jcr4S10246.10, Jcr4S10247.10, Jcr4S10251.20, Jcr4S10253.10, Jcr4S10256.10, Jcr4S10259.20, Jcr4S10259.30, Jcr4S10268.20, Jcr4S10274.10, Jcr4S10278.10, Jcr4S10281.10,
Jcr4S10281.20, Jcr4S10303.20, Jcr4S10303.30, Jcr4S10312.10, Jcr4S10313.10, Jcr4S10314.20, Jcr4S10317.20, Jcr4S10317.30, Jcr4S10321.10, Jcr4S10330.20, Jcr4S10332.10, Jcr4S10332.20, Jcr4S10334.20, Jcr4S10340.10, Jcr4S10341.10, Jcr4S10346.10, Jcr4S10361.10, Jcr4S10363.10, Jcr4S10365.10, Jcr4S10383.10, Jcr4S10394.10, Jcr4S10394.20, Jcr4S10396.10, Jcr4S10398.10, Jcr4S10412.20,
Jcr4S10415.10, Jcr4S10415.20, Jcr4S10418.60, Jcr4S10420.10, Jcr4S10426.20, Jcr4S10426.30, Jcr4S10445.10, Jcr4S10446.10, Jcr4S10446.20, Jcr4S10450.10, Jcr4S10451.10, Jcr4S10471.10, Jcr4S10472.10, Jcr4S10473.10, Jcr4S10482.10, Jcr4S10486.10, Jcr4S10487.40, Jcr4S10490.10, Jcr4S10491.10, Jcr4S10498.10, Jcr4S10499.10, Jcr4S10501.10, Jcr4S10512.10, Jcr4S10515.30, Jcr4S10517.10,
Jcr4S10518.10, Jcr4S10519.10, Jcr4S10519.20, Jcr4S10519.30, Jcr4S10525.10, Jcr4S10526.10, Jcr4S10535.10, Jcr4S10536.10, Jcr4S10537.10, Jcr4S10539.10, Jcr4S10540.20, Jcr4S10544.10, Jcr4S10546.10, Jcr4S10554.20, Jcr4S10556.10, Jcr4S10557.10, Jcr4S10560.10, Jcr4S10561.10, Jcr4S10565.20, Jcr4S10568.10, Jcr4S10570.10, Jcr4S10588.10, Jcr4S10590.10, Jcr4S10598.20, Jcr4S10605.10,
Jcr4S10610.20, Jcr4S10617.10, Jcr4S10628.20, Jcr4S10634.10, Jcr4S10641.10, Jcr4S10645.10, Jcr4S10645.20, Jcr4S10646.20, Jcr4S10650.20, Jcr4S10656.10, Jcr4S10658.30, Jcr4S10672.20, Jcr4S10674.20, Jcr4S10674.40, Jcr4S10688.10, Jcr4S10693.10, Jcr4S10696.10, Jcr4S10696.30, Jcr4S10707.10, Jcr4S10712.20, Jcr4S10715.20, Jcr4S10716.20, Jcr4S10723.10, Jcr4S10729.10, Jcr4S10731.20,
Jcr4S10732.10, Jcr4S10737.10, Jcr4S10738.10, Jcr4S10752.20, Jcr4S10755.10, Jcr4S10764.10, Jcr4S10764.30, Jcr4S10775.10, Jcr4S10779.20, Jcr4S10779.30, Jcr4S10782.10, Jcr4S10783.30, Jcr4S10793.30, Jcr4S10812.20, Jcr4S10815.10, Jcr4S10821.10, Jcr4S10825.10, Jcr4S10831.20, Jcr4S10839.20, Jcr4S10845.20, Jcr4S10846.20, Jcr4S10848.20, Jcr4S10850.20, Jcr4S10864.20, Jcr4S10874.10,
Jcr4S10874.20, Jcr4S10885.10, Jcr4S10886.20, Jcr4S10890.30, Jcr4S10893.10, Jcr4S10901.10, Jcr4S10901.30, Jcr4S10901.50, Jcr4S10902.10, Jcr4S10903.20, Jcr4S10903.30, Jcr4S10913.30, Jcr4S10925.10, Jcr4S10925.20, Jcr4S10927.30, Jcr4S10928.30, Jcr4S10932.30, Jcr4S10938.10, Jcr4S10941.10, Jcr4S10948.10, Jcr4S10948.20, Jcr4S10949.20, Jcr4S10951.10, Jcr4S10952.30, Jcr4S10955.10,
Jcr4S10955.20, Jcr4S10962.30, Jcr4S10963.40, Jcr4S10963.70, Jcr4S10970.30, Jcr4S10975.20, Jcr4S10981.30, Jcr4S10987.20, Jcr4S10988.20, Jcr4S10989.10, Jcr4S10991.20, Jcr4S10992.20, Jcr4S10996.30, Jcr4S10998.10, Jcr4S11004.10, Jcr4S11005.10, Jcr4S11010.20, Jcr4S11014.10, Jcr4S11014.40, Jcr4S11015.20, Jcr4S11015.40, Jcr4S11015.50, Jcr4S11017.20, Jcr4S11022.10, Jcr4S11023.30,
Jcr4S11029.30, Jcr4S11032.10, Jcr4S11034.10, Jcr4S11036.20, Jcr4S11037.40, Jcr4S11038.20, Jcr4S11039.10, Jcr4S11039.20, Jcr4S11041.10, Jcr4S11041.30, Jcr4S11042.40, Jcr4S11043.10, Jcr4S11053.20, Jcr4S11055.40, Jcr4S11055.60, Jcr4S11055.80, Jcr4S11059.20, Jcr4S11063.60, Jcr4S11066.10, Jcr4S11067.30, Jcr4S11067.40, Jcr4S11070.40, Jcr4S11070.50, Jcr4S11071.10, Jcr4S11071.20,
Jcr4S11072.20, Jcr4S11075.20, Jcr4S11081.10, Jcr4S11083.20, Jcr4S11084.10, Jcr4S11084.20, Jcr4S11087.10, Jcr4S11092.20, Jcr4S11093.30, Jcr4S11106.10, Jcr4S11110.20, Jcr4S11112.10, Jcr4S11114.10, Jcr4S11124.10, Jcr4S11124.20, Jcr4S11127.10, Jcr4S11127.20, Jcr4S11132.10, Jcr4S11134.10, Jcr4S11147.10, Jcr4S11147.20, Jcr4S11151.10, Jcr4S11167.20, Jcr4S11168.20, Jcr4S11169.20,
Jcr4S11178.20, Jcr4S11180.30, Jcr4S11188.10, Jcr4S11190.30, Jcr4S11191.40, Jcr4S11203.10, Jcr4S11203.20, Jcr4S11205.30, Jcr4S11205.40, Jcr4S11206.10, Jcr4S11216.10, Jcr4S11221.10, Jcr4S11224.10, Jcr4S11227.10, Jcr4S11229.20, Jcr4S11231.10, Jcr4S11233.20, Jcr4S11237.10, Jcr4S11248.10, Jcr4S11250.20, Jcr4S11250.30, Jcr4S11253.10, Jcr4S11258.10, Jcr4S11263.10, Jcr4S11265.40,
Jcr4S11268.20, Jcr4S11273.10, Jcr4S11276.20, Jcr4S11288.10, Jcr4S11294.10, Jcr4S11305.10, Jcr4S11309.20, Jcr4S11314.20, Jcr4S11314.40, Jcr4S11316.10, Jcr4S11322.10, Jcr4S11325.20, Jcr4S11325.30, Jcr4S11325.40, Jcr4S11327.10, Jcr4S11332.10, Jcr4S11335.20, Jcr4S11336.20, Jcr4S11341.20, Jcr4S11344.20, Jcr4S11347.20, Jcr4S11354.20, Jcr4S11354.30, Jcr4S11355.20, Jcr4S11361.10,
Jcr4S11361.20, Jcr4S11364.20, Jcr4S11377.10, Jcr4S11387.20, Jcr4S11396.20, Jcr4S11396.40, Jcr4S11401.20, Jcr4S11405.30, Jcr4S11409.10, Jcr4S11410.40, Jcr4S11414.20, Jcr4S11419.10, Jcr4S11425.10, Jcr4S11428.20, Jcr4S11428.30, Jcr4S11432.20, Jcr4S11433.10, Jcr4S11433.20, Jcr4S11435.10, Jcr4S11435.20, Jcr4S11436.20, Jcr4S11438.40, Jcr4S11440.10, Jcr4S11444.10, Jcr4S11445.30,
Jcr4S11446.10, Jcr4S11452.10, Jcr4S11452.30, Jcr4S11457.10, Jcr4S11461.10, Jcr4S11463.20, Jcr4S11469.20, Jcr4S11495.20, Jcr4S11500.10, Jcr4S11501.10, Jcr4S11508.10, Jcr4S11509.20, Jcr4S11509.30, Jcr4S11509.50, Jcr4S11509.60, Jcr4S11510.10, Jcr4S11511.10, Jcr4S11516.40, Jcr4S11517.40, Jcr4S11518.20, Jcr4S11523.10, Jcr4S11524.10, Jcr4S11525.10, Jcr4S11531.10, Jcr4S11537.10,
Jcr4S11539.10, Jcr4S11542.40, Jcr4S11543.30, Jcr4S11549.20, Jcr4S11551.40, Jcr4S11551.80, Jcr4S11556.30, Jcr4S11562.30, Jcr4S11563.20, Jcr4S11565.10, Jcr4S11570.10, Jcr4S11576.10, Jcr4S11576.20, Jcr4S11578.20, Jcr4S11581.10, Jcr4S11583.20, Jcr4S11584.10, Jcr4S11586.20, Jcr4S11587.20, Jcr4S11589.20, Jcr4S11591.50, Jcr4S11594.10, Jcr4S11595.10, Jcr4S11597.30, Jcr4S11602.20,
Jcr4S11608.10, Jcr4S11610.20, Jcr4S11611.20, Jcr4S11620.10, Jcr4S11623.20, Jcr4S11630.10, Jcr4S11633.10, Jcr4S11634.20, Jcr4S11635.10, Jcr4S11636.10, Jcr4S11638.20, Jcr4S11640.10, Jcr4S11643.10, Jcr4S11645.10, Jcr4S11648.10, Jcr4S11648.20, Jcr4S11649.10, Jcr4S11653.10, Jcr4S11653.20, Jcr4S11656.20, Jcr4S11657.10, Jcr4S11659.10, Jcr4S11659.20, Jcr4S11661.10, Jcr4S11668.10,
Jcr4S11669.10, Jcr4S11673.20, Jcr4S11674.10, Jcr4S11675.10, Jcr4S11677.10, Jcr4S11677.20, Jcr4S11683.20, Jcr4S11684.10, Jcr4S11687.10, Jcr4S11690.10, Jcr4S11697.10, Jcr4S11698.10, Jcr4S11706.20, Jcr4S11710.10, Jcr4S11711.10, Jcr4S11719.20, Jcr4S11723.20, Jcr4S11734.10, Jcr4S11736.10, Jcr4S11744.10, Jcr4S11746.10, Jcr4S11755.10, Jcr4S11757.10, Jcr4S11758.20, Jcr4S11762.10,
Jcr4S11769.10, Jcr4S11772.10, Jcr4S11773.30, Jcr4S11777.20, Jcr4S11780.10, Jcr4S11784.10, Jcr4S11792.20, Jcr4S11801.20, Jcr4S11801.30, Jcr4S11803.10, Jcr4S11809.10, Jcr4S11809.20, Jcr4S11816.10, Jcr4S11822.10, Jcr4S11823.10, Jcr4S11824.10, Jcr4S11830.10, Jcr4S11833.10, Jcr4S11834.20, Jcr4S11843.10, Jcr4S11845.10, Jcr4S11847.20, Jcr4S11847.30, Jcr4S11847.40, Jcr4S11857.10,
Jcr4S11858.10, Jcr4S11864.10, Jcr4S11875.10, Jcr4S11878.20, Jcr4S11886.30, Jcr4S11889.10, Jcr4S11891.10, Jcr4S11895.10, Jcr4S11910.10, Jcr4S11911.10, Jcr4S11913.10, Jcr4S11914.10, Jcr4S11917.20, Jcr4S11927.10, Jcr4S11929.20, Jcr4S11931.20, Jcr4S11946.10, Jcr4S11954.20, Jcr4S11963.20, Jcr4S11965.20, Jcr4S11969.10, Jcr4S11972.40, Jcr4S11984.10, Jcr4S11989.10, Jcr4S11996.10,
Jcr4S11996.20, Jcr4S12010.10, Jcr4S12013.10, Jcr4S12016.20, Jcr4S12017.30, Jcr4S12025.20, Jcr4S12027.10, Jcr4S12029.20, Jcr4S12044.20, Jcr4S12050.10, Jcr4S12059.20, Jcr4S12074.10, Jcr4S12079.20, Jcr4S12092.10, Jcr4S12101.10, Jcr4S12107.10, Jcr4S12116.10, Jcr4S12125.20, Jcr4S12125.30, Jcr4S12142.10, Jcr4S12161.10, Jcr4S12175.10, Jcr4S12175.20, Jcr4S12181.10, Jcr4S12182.10,
Jcr4S12183.30, Jcr4S12195.10, Jcr4S12196.10, Jcr4S12201.20, Jcr4S12208.30, Jcr4S12211.10, Jcr4S12236.10, Jcr4S12241.10, Jcr4S12247.10, Jcr4S12247.30, Jcr4S12250.10, Jcr4S12251.50, Jcr4S12260.10, Jcr4S12266.10, Jcr4S12273.20, Jcr4S12275.10, Jcr4S12275.20, Jcr4S12282.30, Jcr4S12284.50, Jcr4S12296.20, Jcr4S12299.10, Jcr4S12301.30, Jcr4S12306.10, Jcr4S12340.20, Jcr4S12352.10,
Jcr4S12353.20, Jcr4S12358.10, Jcr4S12358.20, Jcr4S12360.10, Jcr4S12362.10, Jcr4S12380.20, Jcr4S12381.20, Jcr4S12385.10, Jcr4S12402.100, Jcr4S12404.20, Jcr4S12405.10, Jcr4S12426.10, Jcr4S12427.10, Jcr4S12429.10, Jcr4S12438.10, Jcr4S12446.10, Jcr4S12451.10, Jcr4S12462.10, Jcr4S12468.10, Jcr4S12477.10, Jcr4S12478.10, Jcr4S12484.10, Jcr4S12487.10, Jcr4S12489.10, Jcr4S12501.10,
Jcr4S12506.10, Jcr4S12513.10, Jcr4S12517.20, Jcr4S12520.40, Jcr4S12528.10, Jcr4S12530.10, Jcr4S12533.20, Jcr4S12537.20, Jcr4S12539.30, Jcr4S12541.10, Jcr4S12541.20, Jcr4S12558.10, Jcr4S12559.20, Jcr4S12566.10, Jcr4S12576.10, Jcr4S12588.10, Jcr4S12596.10, Jcr4S12596.20, Jcr4S12602.30, Jcr4S12611.20, Jcr4S12611.30, Jcr4S12623.10, Jcr4S12635.10, Jcr4S12639.10, Jcr4S12645.10,
Jcr4S12648.10, Jcr4S12650.20, Jcr4S12651.20, Jcr4S12652.10, Jcr4S12657.20, Jcr4S12672.20, Jcr4S12679.10, Jcr4S12681.10, Jcr4S12683.10, Jcr4S12685.10, Jcr4S12687.20, Jcr4S12693.10, Jcr4S12700.10, Jcr4S12715.10, Jcr4S12738.20, Jcr4S12740.10, Jcr4S12755.10, Jcr4S12759.20, Jcr4S12779.20, Jcr4S12790.10, Jcr4S12790.20, Jcr4S12792.10, Jcr4S12801.10, Jcr4S12806.40, Jcr4S12806.50,
Jcr4S12810.10, Jcr4S12815.20, Jcr4S12825.10, Jcr4S12831.10, Jcr4S12834.30, Jcr4S12841.10, Jcr4S12849.20, Jcr4S12858.20, Jcr4S12859.20, Jcr4S12859.30, Jcr4S12859.50, Jcr4S12861.10, Jcr4S12861.20, Jcr4S12871.10, Jcr4S12873.20, Jcr4S12878.10, Jcr4S12883.20, Jcr4S12894.30, Jcr4S12900.10, Jcr4S12902.10, Jcr4S12902.20, Jcr4S12905.10, Jcr4S12907.10, Jcr4S12915.20, Jcr4S12921.10,
Jcr4S12927.10, Jcr4S12943.10, Jcr4S12947.10, Jcr4S12952.10, Jcr4S12957.10, Jcr4S12958.40, Jcr4S12959.20, Jcr4S12961.10, Jcr4S12963.20, Jcr4S12964.10, Jcr4S12964.30, Jcr4S12971.10, Jcr4S12976.10, Jcr4S12977.20, Jcr4S12978.10, Jcr4S12978.20, Jcr4S12978.40, Jcr4S12979.10, Jcr4S12981.10, Jcr4S12984.10, Jcr4S12987.10, Jcr4S12988.20, Jcr4S12990.10, Jcr4S13001.10, Jcr4S13004.10,
Jcr4S13021.30, Jcr4S13021.60, Jcr4S13022.10, Jcr4S13027.10, Jcr4S13030.10, Jcr4S13035.20, Jcr4S13035.30, Jcr4S13036.30, Jcr4S13039.10, Jcr4S13050.10, Jcr4S13051.10, Jcr4S13051.20, Jcr4S13053.20, Jcr4S13058.40, Jcr4S13061.10, Jcr4S13061.20, Jcr4S13063.20, Jcr4S13063.50, Jcr4S13065.20, Jcr4S13066.10, Jcr4S13067.10, Jcr4S13068.10, Jcr4S13076.10, Jcr4S13077.20, Jcr4S13084.10,
Jcr4S13087.30, Jcr4S13088.20, Jcr4S13088.30, Jcr4S13093.20, Jcr4S13106.10, Jcr4S13107.10, Jcr4S13108.20, Jcr4S13112.30, Jcr4S13113.20, Jcr4S13118.10, Jcr4S13125.10, Jcr4S13126.20, Jcr4S13128.10, Jcr4S13132.20, Jcr4S13133.10, Jcr4S13137.30, Jcr4S13137.50, Jcr4S13140.10, Jcr4S13141.20, Jcr4S13144.10, Jcr4S13145.10, Jcr4S13149.20, Jcr4S13163.40, Jcr4S13163.50, Jcr4S13165.20,
Jcr4S13170.30, Jcr4S13172.10, Jcr4S13172.20, Jcr4S13186.10, Jcr4S13192.20, Jcr4S13195.20, Jcr4S13195.30, Jcr4S13195.40, Jcr4S13195.50, Jcr4S13198.30, Jcr4S13200.20, Jcr4S13203.10, Jcr4S13209.20, Jcr4S13212.20, Jcr4S13213.20, Jcr4S13215.20, Jcr4S13230.10, Jcr4S13230.20, Jcr4S13232.20, Jcr4S13233.10, Jcr4S13235.10, Jcr4S13239.10, Jcr4S13245.10, Jcr4S13247.10, Jcr4S13249.10,
Jcr4S13251.10, Jcr4S13255.10, Jcr4S13256.20, Jcr4S13271.10, Jcr4S13274.10, Jcr4S13275.10, Jcr4S13278.10, Jcr4S13282.10, Jcr4S13285.20, Jcr4S13288.10, Jcr4S13292.20, Jcr4S13297.20, Jcr4S13299.10, Jcr4S13303.20, Jcr4S13318.20, Jcr4S13319.20, Jcr4S13323.50, Jcr4S13325.20, Jcr4S13326.20, Jcr4S13326.30, Jcr4S13327.20, Jcr4S13337.20, Jcr4S13346.10, Jcr4S13347.20, Jcr4S13348.20,
Jcr4S13352.20, Jcr4S13357.10, Jcr4S13360.30, Jcr4S13362.10, Jcr4S13370.20, Jcr4S13372.10, Jcr4S13376.30, Jcr4S13376.50, Jcr4S13379.10, Jcr4S13380.10, Jcr4S13387.10, Jcr4S13395.10, Jcr4S13404.20, Jcr4S13407.30, Jcr4S13408.20, Jcr4S13422.10, Jcr4S13441.10, Jcr4S13456.10, Jcr4S13459.10, Jcr4S13463.10, Jcr4S13470.30, Jcr4S13475.10, Jcr4S13477.10, Jcr4S13501.20, Jcr4S13505.10,
Jcr4S13506.20, Jcr4S13516.50, Jcr4S13521.10, Jcr4S13531.10, Jcr4S13532.20, Jcr4S13542.20, Jcr4S13545.20, Jcr4S13547.20, Jcr4S13550.10, Jcr4S13551.10, Jcr4S13553.10, Jcr4S13553.20, Jcr4S13555.10, Jcr4S13557.10, Jcr4S13558.10, Jcr4S13566.40, Jcr4S13567.20, Jcr4S13572.30, Jcr4S13575.10, Jcr4S13578.40, Jcr4S13583.20, Jcr4S13584.10, Jcr4S13590.30, Jcr4S13590.50, Jcr4S13591.30,
Jcr4S13596.20, Jcr4S13599.10, Jcr4S13599.30, Jcr4S13604.20, Jcr4S13606.10, Jcr4S13608.30, Jcr4S13609.10, Jcr4S13609.20, Jcr4S13625.20, Jcr4S13626.10, Jcr4S13627.10, Jcr4S13632.50, Jcr4S13642.20, Jcr4S13643.20, Jcr4S13643.30, Jcr4S13643.40, Jcr4S13643.50, Jcr4S13647.30, Jcr4S13647.50, Jcr4S13657.10, Jcr4S13658.10, Jcr4S13666.10, Jcr4S13668.10, Jcr4S13674.10, Jcr4S13674.30,
Jcr4S13677.10, Jcr4S13679.40, Jcr4S13681.10, Jcr4S13681.20, Jcr4S13688.30, Jcr4S13690.10, Jcr4S13693.20, Jcr4S13694.10, Jcr4S13694.40, Jcr4S13695.30, Jcr4S13697.30, Jcr4S13710.10, Jcr4S13712.10, Jcr4S13716.10, Jcr4S13717.10, Jcr4S13722.10, Jcr4S13726.10, Jcr4S13727.20, Jcr4S13730.20, Jcr4S13739.30, Jcr4S13743.20, Jcr4S13753.10, Jcr4S13753.20, Jcr4S13755.10, Jcr4S13760.40,
Jcr4S13761.30, Jcr4S13762.20, Jcr4S13764.20, Jcr4S13764.40, Jcr4S13766.30, Jcr4S13767.50, Jcr4S13778.20, Jcr4S13783.30, Jcr4S13783.40, Jcr4S13793.20, Jcr4S13805.10, Jcr4S13811.20, Jcr4S13815.10, Jcr4S13815.20, Jcr4S13820.10, Jcr4S13822.20, Jcr4S13822.30, Jcr4S13822.40, Jcr4S13825.10, Jcr4S13825.20, Jcr4S13825.30, Jcr4S13836.10, Jcr4S13850.30, Jcr4S13858.10, Jcr4S13859.20,
Jcr4S13862.10, Jcr4S13876.20, Jcr4S13882.10, Jcr4S13893.10, Jcr4S13904.30, Jcr4S13909.10, Jcr4S13910.10, Jcr4S13915.20, Jcr4S13916.20, Jcr4S13916.40, Jcr4S13927.10, Jcr4S13928.20, Jcr4S13936.20, Jcr4S13939.10, Jcr4S13943.10, Jcr4S13946.10, Jcr4S13948.10, Jcr4S13964.10, Jcr4S13967.10, Jcr4S13982.10, Jcr4S13983.10, Jcr4S13983.20, Jcr4S13996.10, Jcr4S14000.10, Jcr4S14002.10,
Jcr4S14002.20, Jcr4S14004.10, Jcr4S14004.20, Jcr4S14008.10, Jcr4S14013.50, Jcr4S14013.60, Jcr4S14023.10, Jcr4S14037.10, Jcr4S14043.30, Jcr4S14054.10, Jcr4S14060.10, Jcr4S14077.30, Jcr4S14086.10, Jcr4S14092.20, Jcr4S14095.10, Jcr4S14099.10, Jcr4S14101.10, Jcr4S14105.10, Jcr4S14106.10, Jcr4S14106.20, Jcr4S14107.10, Jcr4S14117.10, Jcr4S14128.10, Jcr4S14146.20, Jcr4S14148.10,
Jcr4S14154.10, Jcr4S14159.10, Jcr4S14162.10, Jcr4S14163.10, Jcr4S14164.10, Jcr4S14167.10, Jcr4S14168.20, Jcr4S14170.10, Jcr4S14188.10, Jcr4S14206.10, Jcr4S14208.10, Jcr4S14209.10, Jcr4S14210.20, Jcr4S14217.20, Jcr4S14228.10, Jcr4S14228.20, Jcr4S14229.10, Jcr4S14238.10, Jcr4S14262.20, Jcr4S14267.10, Jcr4S14267.20, Jcr4S14272.10, Jcr4S14276.10, Jcr4S14279.20, Jcr4S14286.10,
Jcr4S14290.10, Jcr4S14296.10, Jcr4S14321.10, Jcr4S14324.10, Jcr4S14325.20, Jcr4S14327.20, Jcr4S14330.10, Jcr4S14333.10, Jcr4S14346.10, Jcr4S14350.10, Jcr4S14368.10, Jcr4S14369.20, Jcr4S14369.30, Jcr4S14369.60, Jcr4S14370.20, Jcr4S14380.10, Jcr4S14381.10, Jcr4S14383.10, Jcr4S14384.10, Jcr4S14390.10, Jcr4S14399.10, Jcr4S14402.20, Jcr4S14407.10, Jcr4S14409.10, Jcr4S14420.20,
Jcr4S14423.20, Jcr4S14434.20, Jcr4S14437.10, Jcr4S14444.10, Jcr4S14448.10, Jcr4S14450.10, Jcr4S14451.40, Jcr4S14461.30, Jcr4S14475.10, Jcr4S14493.10, Jcr4S14507.10, Jcr4S14507.20, Jcr4S14537.10, Jcr4S14538.10, Jcr4S14549.10, Jcr4S14553.20, Jcr4S14568.10, Jcr4S14569.10, Jcr4S14571.10, Jcr4S14575.10, Jcr4S14579.10, Jcr4S14587.10, Jcr4S14595.10, Jcr4S14597.10, Jcr4S14598.10,
Jcr4S14602.10, Jcr4S14653.10, Jcr4S14657.10, Jcr4S14674.10, Jcr4S14674.20, Jcr4S14682.10, Jcr4S14684.10, Jcr4S14689.10, Jcr4S14721.10, Jcr4S14734.10, Jcr4S14744.10, Jcr4S14753.10, Jcr4S14761.10, Jcr4S14798.10, Jcr4S14803.10, Jcr4S14804.10, Jcr4S14810.10, Jcr4S14810.20, Jcr4S14813.10, Jcr4S14828.20, Jcr4S14831.10, Jcr4S14844.10, Jcr4S14849.10, Jcr4S14855.10, Jcr4S14856.20,
Jcr4S14859.20, Jcr4S14863.10, Jcr4S14864.20, Jcr4S14865.10, Jcr4S14883.10, Jcr4S14884.10, Jcr4S14885.10, Jcr4S14888.10, Jcr4S14891.10, Jcr4S14898.10, Jcr4S14900.20, Jcr4S14911.10, Jcr4S14946.10, Jcr4S14958.10, Jcr4S14964.10, Jcr4S14966.10, Jcr4S14980.10, Jcr4S15012.10, Jcr4S15020.10, Jcr4S15022.10, Jcr4S15030.10, Jcr4S15039.10, Jcr4S15040.10, Jcr4S15057.10, Jcr4S15061.10,
Jcr4S15074.10, Jcr4S15085.10, Jcr4S15111.10, Jcr4S15116.10, Jcr4S15118.10, Jcr4S15137.10, Jcr4S15149.10, Jcr4S15150.20, Jcr4S15151.10, Jcr4S15151.20, Jcr4S15156.10, Jcr4S15175.20, Jcr4S15177.10, Jcr4S15180.10, Jcr4S15185.20, Jcr4S15190.10, Jcr4S15195.10, Jcr4S15203.10, Jcr4S15208.10, Jcr4S15213.20, Jcr4S15225.20, Jcr4S15225.30, Jcr4S15226.20, Jcr4S15229.20, Jcr4S15247.10,
Jcr4S15250.10, Jcr4S15258.10, Jcr4S15261.10, Jcr4S15278.10, Jcr4S15289.10, Jcr4S15291.20, Jcr4S15291.30, Jcr4S15302.20, Jcr4S15309.10, Jcr4S15311.10, Jcr4S15322.10, Jcr4S15342.10, Jcr4S15358.10, Jcr4S15359.20, Jcr4S15360.10, Jcr4S15361.20, Jcr4S15367.10, Jcr4S15371.10, Jcr4S15375.10, Jcr4S15380.20, Jcr4S15390.20, Jcr4S15391.10, Jcr4S15398.10, Jcr4S15414.10, Jcr4S15419.10,
Jcr4S15426.10, Jcr4S15438.10, Jcr4S15441.40, Jcr4S15446.10, Jcr4S15447.10, Jcr4S15466.20, Jcr4S15477.10, Jcr4S15494.10, Jcr4S15496.20, Jcr4S15504.10, Jcr4S15505.10, Jcr4S15510.10, Jcr4S15518.20, Jcr4S15538.10, Jcr4S15547.10, Jcr4S15562.10, Jcr4S15564.10, Jcr4S15565.20, Jcr4S15568.20, Jcr4S15569.10, Jcr4S15574.10, Jcr4S15575.10, Jcr4S15577.10, Jcr4S15588.10, Jcr4S15596.40,
Jcr4S15604.20, Jcr4S15605.10, Jcr4S15605.20, Jcr4S15610.20, Jcr4S15619.10, Jcr4S15630.10, Jcr4S15631.20, Jcr4S15632.10, Jcr4S15639.20, Jcr4S15642.20, Jcr4S15668.20, Jcr4S15677.20, Jcr4S15682.10, Jcr4S15685.10, Jcr4S15696.10, Jcr4S15700.10, Jcr4S15707.20, Jcr4S15708.10, Jcr4S15716.20, Jcr4S15723.10, Jcr4S15735.10, Jcr4S15744.10, Jcr4S15758.10, Jcr4S15772.20, Jcr4S15780.10,
Jcr4S15788.10, Jcr4S15795.10, Jcr4S15807.40, Jcr4S15809.10, Jcr4S15809.20, Jcr4S15809.40, Jcr4S15811.10, Jcr4S15819.20, Jcr4S15820.30, Jcr4S15821.10, Jcr4S15824.20, Jcr4S15835.30, Jcr4S15842.20, Jcr4S15848.20, Jcr4S15852.10, Jcr4S15858.10, Jcr4S15865.10, Jcr4S15868.20, Jcr4S15868.30, Jcr4S15870.10, Jcr4S15874.20, Jcr4S15879.10, Jcr4S15880.20, Jcr4S15883.40, Jcr4S15883.70,
Jcr4S15887.10, Jcr4S15899.20, Jcr4S15904.10, Jcr4S15906.30, Jcr4S15907.30, Jcr4S15913.10, Jcr4S15914.10, Jcr4S15918.10, Jcr4S15920.20, Jcr4S15922.30, Jcr4S15922.40, Jcr4S15925.10, Jcr4S15929.10, Jcr4S15930.20, Jcr4S15935.20, Jcr4S15939.10, Jcr4S15940.10, Jcr4S15942.30, Jcr4S15949.30, Jcr4S15953.10, Jcr4S15979.10, Jcr4S15992.10, Jcr4S15993.20, Jcr4S16005.10, Jcr4S16015.10,
Jcr4S16018.20, Jcr4S16023.30, Jcr4S16026.20, Jcr4S16027.20, Jcr4S16033.10, Jcr4S16040.20, Jcr4S16041.10, Jcr4S16042.20, Jcr4S16058.30, Jcr4S16059.10, Jcr4S16062.30, Jcr4S16063.40, Jcr4S16070.10, Jcr4S16074.20, Jcr4S16078.20, Jcr4S16082.30, Jcr4S16086.10, Jcr4S16086.40, Jcr4S16089.30, Jcr4S16093.10, Jcr4S16095.20, Jcr4S16096.10, Jcr4S16099.20, Jcr4S16108.20, Jcr4S16109.20,
Jcr4S16111.10, Jcr4S16111.20, Jcr4S16116.40, Jcr4S16117.10, Jcr4S16118.20, Jcr4S16118.30, Jcr4S16123.20, Jcr4S16125.10, Jcr4S16131.20, Jcr4S16131.40, Jcr4S16131.50, Jcr4S16136.20, Jcr4S16137.10, Jcr4S16138.10, Jcr4S16141.10, Jcr4S16151.20, Jcr4S16154.10, Jcr4S16156.10, Jcr4S16159.10, Jcr4S16168.10, Jcr4S16178.10, Jcr4S16178.20, Jcr4S16178.30, Jcr4S16185.10, Jcr4S16191.30,
Jcr4S16197.10, Jcr4S16199.10, Jcr4S16200.20, Jcr4S16215.20, Jcr4S16221.10, Jcr4S16226.20, Jcr4S16227.10, Jcr4S16236.10, Jcr4S16237.10, Jcr4S16240.20, Jcr4S16241.20, Jcr4S16247.20, Jcr4S16249.20, Jcr4S16249.40, Jcr4S16249.50, Jcr4S16251.20, Jcr4S16255.10, Jcr4S16256.10, Jcr4S16283.10, Jcr4S16284.10, Jcr4S16291.10, Jcr4S16293.10, Jcr4S16302.20, Jcr4S16305.20, Jcr4S16319.20,
Jcr4S16319.30, Jcr4S16323.10, Jcr4S16338.10, Jcr4S16349.20, Jcr4S16349.40, Jcr4S16350.10, Jcr4S16364.10, Jcr4S16375.10, Jcr4S16387.30, Jcr4S16390.20, Jcr4S16399.10, Jcr4S16402.10, Jcr4S16408.10, Jcr4S16414.20, Jcr4S16425.30, Jcr4S16439.10, Jcr4S16448.10, Jcr4S16453.10, Jcr4S16471.40, Jcr4S16476.10, Jcr4S16480.10, Jcr4S16482.20, Jcr4S16486.10, Jcr4S16486.30, Jcr4S16491.10,
Jcr4S16491.20, Jcr4S16496.10, Jcr4S16497.30, Jcr4S16498.10, Jcr4S16503.10, Jcr4S16514.30, Jcr4S16533.10, Jcr4S16535.10, Jcr4S16541.10, Jcr4S16543.10, Jcr4S16546.10, Jcr4S16549.10, Jcr4S16552.10, Jcr4S16560.50, Jcr4S16562.10, Jcr4S16567.20, Jcr4S16568.10, Jcr4S16579.20, Jcr4S16589.10, Jcr4S16593.20, Jcr4S16594.10, Jcr4S16598.10, Jcr4S16601.40, Jcr4S16606.10, Jcr4S16615.10,
Jcr4S16622.20, Jcr4S16628.10, Jcr4S16630.20, Jcr4S16636.10, Jcr4S16636.20, Jcr4S16653.20, Jcr4S16662.10, Jcr4S16669.10, Jcr4S16669.40, Jcr4S16670.20, Jcr4S16682.10, Jcr4S16692.40, Jcr4S16696.10, Jcr4S16712.30, Jcr4S16712.40, Jcr4S16722.20, Jcr4S16724.30, Jcr4S16726.30, Jcr4S16735.10, Jcr4S16754.10, Jcr4S16755.30, Jcr4S16765.20, Jcr4S16772.10, Jcr4S16779.10, Jcr4S16785.10,
Jcr4S16785.20, Jcr4S16787.10, Jcr4S16788.20, Jcr4S16788.30, Jcr4S16789.10, Jcr4S16790.10, Jcr4S16791.20, Jcr4S16792.30, Jcr4S16801.20, Jcr4S16802.10, Jcr4S16809.20, Jcr4S16810.30, Jcr4S16812.10, Jcr4S16813.20, Jcr4S16813.40, Jcr4S16815.30, Jcr4S16815.40, Jcr4S16816.20, Jcr4S16826.10, Jcr4S16826.20, Jcr4S16832.10, Jcr4S16841.10, Jcr4S16843.10, Jcr4S16845.20, Jcr4S16847.20,
Jcr4S16852.20, Jcr4S16855.10, Jcr4S16858.10, Jcr4S16862.10, Jcr4S16862.20, Jcr4S16873.10, Jcr4S16877.20, Jcr4S16877.40, Jcr4S16878.20, Jcr4S16878.30, Jcr4S16879.30, Jcr4S16884.10, Jcr4S16886.10, Jcr4S16887.10, Jcr4S16888.10, Jcr4S16891.10, Jcr4S16892.20, Jcr4S16893.10, Jcr4S16897.20, Jcr4S16908.10, Jcr4S16909.10, Jcr4S16912.10, Jcr4S16923.30, Jcr4S16924.10, Jcr4S16926.10,
Jcr4S16929.20, Jcr4S16933.10, Jcr4S16935.10, Jcr4S16942.10, Jcr4S16943.10, Jcr4S16945.10, Jcr4S16948.20, Jcr4S16952.40, Jcr4S16956.20, Jcr4S16959.20, Jcr4S16959.30, Jcr4S16959.40, Jcr4S16964.30, Jcr4S16966.10, Jcr4S16967.10, Jcr4S16967.30, Jcr4S16973.10, Jcr4S16980.20, Jcr4S16981.20, Jcr4S16985.10, Jcr4S16987.30, Jcr4S16988.10, Jcr4S16988.20, Jcr4S16990.10, Jcr4S16994.10,
Jcr4S16994.20, Jcr4S16994.30, Jcr4S16997.30, Jcr4S17001.10, Jcr4S17001.20, Jcr4S17004.10, Jcr4S17007.20, Jcr4S17014.50, Jcr4S17016.10, Jcr4S17018.10, Jcr4S17024.10, Jcr4S17027.40, Jcr4S17028.10, Jcr4S17040.20, Jcr4S17041.20, Jcr4S17047.30, Jcr4S17057.20, Jcr4S17063.10, Jcr4S17109.10, Jcr4S17125.10, Jcr4S17134.10, Jcr4S17161.10, Jcr4S17180.10, Jcr4S17181.10, Jcr4S17182.20,
Jcr4S17192.10, Jcr4S17215.10, Jcr4S17218.10, Jcr4S17222.10, Jcr4S17222.30, Jcr4S17223.10, Jcr4S17233.10, Jcr4S17252.20, Jcr4S17254.10, Jcr4S17282.10, Jcr4S17301.10, Jcr4S17311.10, Jcr4S17323.10, Jcr4S17379.10, Jcr4S17406.10, Jcr4S17411.10, Jcr4S17418.10, Jcr4S17432.10, Jcr4S17436.20, Jcr4S17456.20, Jcr4S17465.10, Jcr4S17499.10, Jcr4S17499.20, Jcr4S17523.10, Jcr4S17530.10,
Jcr4S17537.20, Jcr4S17540.10, Jcr4S17560.10, Jcr4S17562.10, Jcr4S17569.10, Jcr4S17576.10, Jcr4S17587.10, Jcr4S17589.10, Jcr4S17590.10, Jcr4S17606.10, Jcr4S17621.10, Jcr4S17623.10, Jcr4S17639.10, Jcr4S17645.10, Jcr4S17646.10, Jcr4S17664.20, Jcr4S17666.10, Jcr4S17679.10, Jcr4S17721.10, Jcr4S17749.10, Jcr4S17766.10, Jcr4S17772.10, Jcr4S17773.10, Jcr4S17777.10, Jcr4S17780.20
